Organism: Rhodoblastus sphagnicola. Proteins placed by automatic annotation (unreviewed entries).

Sub-pathway: sulfite from sulfate
Step 1 of 3: sulfate adenylyltransferase (EC 2.7.7.4). Genes: cysD (CCR94_18945, A0A2S6MZY3), cysD (CCR94_10890, A0A2S6N8P2)
  sulfate + ATP + H(+) = adenosine 5'-phosphosulfate + diphosphate [RHEA:18133]
Step 1 of 3: sulfate adenylyltransferase (EC 2.7.7.4); adenylyl-sulfate kinase (EC 2.7.1.25). Genes: cysN (CCR94_18950, A0A2S6MZX8), cysN (CCR94_10895, A0A2S6N8M7)
  sulfate + ATP + H(+) = adenosine 5'-phosphosulfate + diphosphate [RHEA:18133]
  adenosine 5'-phosphosulfate + ATP = 3'-phosphoadenylyl sulfate + ADP + H(+) [RHEA:24152]

Pathway: hydrogen sulfide biosynthesis (sulfur metabolism) in Rhodoblastus sphagnicola.
